EMBL GEMs Aquaspirillum serpens DSM 68: Amino acids and related molecules
Organism: Aquaspirillum serpens DSM 68
3 reactions and 2 genes.
The model file names no subsystems; reactions are grouped by the subsystem or pathway that their identifiers have in BiGG, VMH, KEGG or MetaCyc, so a group may be only a fragment of its pathway.

1. Histidinol phosphate transaminase, EC 2.6.1.9
   L-Glutamate + 3-(Imidazol-4-yl)-2-oxopropyl phosphate → 2-Oxoglutarate + H+ + L-Histidinol phosphate  (cytosol)
   Genes: WP_022654511.1

2. Methylmalonate semialdehyde dehydrogenase  acylating
   CoA + NAD+ + S Methylmalonate semialdehyde → CO2 + NADH + Propanoyl-CoA  (cytosol)

3. Tryptophanase  L cysteine, EC 4.4.1.1, 4.4.1.28, 4.4.1.8
   L-Cysteine + H2O → H+ + Hydrogen sulfide + Ammonium + Pyruvate  (cytosol)
   Genes: WP_022654115.1